EMBL GEMs Erwinia gerundensis: Nitrogen metabolism
Organism: Erwinia gerundensis
9 reactions and 5 genes.
The model file names no subsystems; reactions are grouped by the subsystem or pathway that their identifiers have in BiGG, VMH, KEGG or MetaCyc, so a group may be only a fragment of its pathway.

1. 4-(2-Aminoethyl)-1,2-benzenediol:oxygen oxidoreductase(deaminating)(flavin-containing) (42A12BOOXpp), EC 1.4.99.4
   Dopamine + H2O + O2 -> 3,4-Dihydroxyphenylacetaldehyde + Hydrogen peroxide + Ammonium  (periplasm)

2. Allantoinase (ALLTN), EC 3.5.2.5
   Allantoin + H2O -> Allantoate + H+  (cytosol)
   Genes: WP_067428176.1

3. Cyanate aminohydrolase (CYNTAH), EC 4.2.1.104
   Cyanate + 3 H+ + Bicarbonate -> 2 CO2 + Ammonium  (cytosol)

4. Carboxylic acid dissociation (H2CO3D)
   CO2 + H2O <-> Carbonic acid  (cytosol)
   Genes: WP_067427585.1

5. Nitric oxide dioxygenase (NODOx), EC 1.14.12.17
   NADH + 2 Nitric oxide + 2 O2 -> H+ + NAD+ + 2 Nitrate  (cytosol)
   Genes: WP_067437024.1

6. Ferredoxin-nitrate reductase (NAR_syn), EC 1.7.7.2
   2 H+ + Nitrate + 2 Reduced ferredoxin -> H2O + Nitrite + 2 Oxidized ferredoxin  (cytosol)
   Genes: WP_067430139.1

7. Nitric oxide dioxygenase (NODOy), EC 1.14.12.17
   NADPH + 2 Nitric oxide + 2 O2 -> H+ + NADP+ + 2 Nitrate  (cytosol)
   Genes: WP_067437024.1

8. Tyramine:oxygen oxidoreductase(deaminating)(flavin-containing) (periplasm) (TYROXDApp), EC 1.4.99.4
   H2O + O2 + Tyramine -> 4-Hydroxyphenylacetaldehyde + Hydrogen peroxide + Ammonium  (periplasm)

9. Ureidoglycolate hydrolase (UGLYCH), EC 3.5.3.19
   2 H+ + H2O + (-)-Ureidoglycolate -> CO2 + Glyoxylate + 2 Ammonium  (cytosol)
   Genes: WP_067428195.1